Malonyl-CoA biosynthesis in Mucilaginibacter ginsenosidivorans

Class: Lipid metabolism. Proteins placed by automatic annotation (unreviewed entries).

Sub-pathway: malonyl-CoA from acetyl-CoA
Step 1 of 1: biotin carboxylase (EC 6.3.4.14). Genes: accC (FRZ54_01735, A0A5B8V432)
  N(6)-biotinyl-L-lysyl-[protein] + hydrogencarbonate + ATP = N(6)-carboxybiotinyl-L-lysyl-[protein] + ADP + phosphate + H(+) [RHEA:13501]
Step 1 of 1: acetyl-CoA carboxytransferase (EC 2.1.3.15). Genes: accD (FRZ54_20650, A0A5B8V0U2), accA (FRZ54_23415, A0A5B8V2V2)
  N(6)-carboxybiotinyl-L-lysyl-[protein] + acetyl-CoA = N(6)-biotinyl-L-lysyl-[protein] + malonyl-CoA [RHEA:54728]

Not placed at a step:
Other members. Genes: accC (FRZ54_15675, A0A5B8UY89)
